# Coenzyme metabolism > iron-sulfur cluster assembly machineries > mitochondrial ISC system > assembly phase > adrenodoxin oxidoreductase component

Organism: Cyanidioschyzon merolae
Source: MapMan bin assignment (Mercator4 X4, Ensembl Plants 39)

Genes assigned to this bin (1):
- CYME_CMM294C (probable ferredoxin--NADP reductase)

Identifier: 7.11.2.1.6
Parent bin: Coenzyme metabolism > iron-sulfur cluster assembly machineries > mitochondrial ISC system > assembly phase
